Cdk7
Organism: Rattus norvegicus (translated from human by orthology)
Modification: phosphorylation
Evidence: text mining, prediction, high-throughput screens or automatic expansion of pathway diagrams; not curated as such by hand; the effect may be indirect

Proteins and sites reported downstream:
1. Cbl: Ser451 [PhosphoNetworks]
2. Cdk1: Tyr15 [RLIMS-P; PMID 20360007]; Thr222 [PhosphoNetworks]
3. Cdk2: Tyr15 [RLIMS-P; PMID 14551212]
4. Cry1: Ser247 [PhosphoNetworks]
5. Eif4b: Ser93 [PhosphoNetworks]
6. NP+446213: Ser272 [PhosphoNetworks]; Ser336 [PhosphoNetworks]
7. Neurod1: Ser274 [PhosphoNetworks]
8. Nfatc4: Ser168 [PhosphoNetworks]; Ser170 [PhosphoNetworks]; Ser213 [PhosphoNetworks]; Ser217 [PhosphoNetworks]; Ser221 [PhosphoNetworks]; Ser676 [PhosphoNetworks]
9. Per1: Ser1279 [PhosphoNetworks]
10. Pou2f1: Thr299 [PhosphoNetworks]
11. Pparg: Ser112 [REACH]
12. Ppp1r13l: Ser282 [PhosphoNetworks]; Ser397 [PhosphoNetworks]
13. Pspc1: Ser408 [PhosphoNetworks]; Ser476 [PhosphoNetworks]
14. Rb1: Ser787 [REACH]
15. Rpa2: Ser23 [PhosphoNetworks]; Ser29 [PhosphoNetworks]
16. Smad4: Thr277 [PhosphoNetworks]
17. Smarcc2: Ser283 [PhosphoNetworks]; Ser302 [PhosphoNetworks]; Thr308 [PhosphoNetworks]; Ser347 [PhosphoNetworks]
18. Sox10: Ser24 [PhosphoNetworks]; Ser45 [PhosphoNetworks]
19. Th: Ser31 [RLIMS-P; PMID 24409147]; Ser62 [RLIMS-P; PMID 24409147]
20. Tp53: Ser15 [REACH; PMID 20543986]; Ser313 [PhosphoNetworks]
21. Vasp: Ser154 [Sparser; PMID 12054676]; Ser236 [Sparser; PMID 12054676]
22. XP+001053507: Ser49 [PhosphoNetworks]
23. XP+006230684: Thr401 [PhosphoNetworks]; Ser405 [PhosphoNetworks]
24. Xrcc1: Ser142 [PhosphoNetworks]; Ser446 [PhosphoNetworks]; Thr452 [PhosphoNetworks]
25. Zcchc8: Thr275 [PhosphoNetworks]; Ser283 [PhosphoNetworks]